One subsystem of EMBL GEMs Roseateles depolymerans KCTC 42856, a genome-scale metabolic model of Roseateles depolymerans KCTC 42856: 139 reactions and 126 genes.
The model file names no subsystems; reactions are grouped by the subsystem or pathway that their identifiers have in BiGG, VMH, KEGG or MetaCyc, so a group may be only a fragment of its pathway.

1. 4-Hydroxy-L-threonine kinase, EC 2.7.1
   4-Hydroxy-L-threonine + ATP -> ADP + H+ + O-Phospho-4-hydroxy-L-threonine  (cytosol)

2. O-Phospho-4-hydroxy-L-threonine:2-oxoglutarate aminotransferase, EC 2.6.1.52
   L-Glutamate + 2-Oxo-3-hydroxy-4-phosphobutanoate <-> 2-Oxoglutarate + O-Phospho-4-hydroxy-L-threonine  (cytosol)
   Genes: WP_058934647.1

3. 4-amino-4-deoxychorismate synthase, EC 2.6.1.85
   Chorismate + L-Glutamine -> 4-amino-4-deoxychorismate + L-Glutamate  (cytosol)
   Genes: WP_083526091.1

4. 4-aminobenzoate synthase, EC 4.1.3.38
   4-amino-4-deoxychorismate -> 4-Aminobenzoate + H+ + Pyruvate  (cytosol)
   Genes: WP_058937485.1 or WP_083526091.1

5. Dihydropteroate synthase, EC 2.5.1.15
   4-Aminobenzoate + 6-hydroxymethyl-dihydropterin pyrophosphate -> Dihydropteroate + Diphosphate  (cytosol)
   Genes: WP_058934856.1

6. Dihydrofolate synthase, EC 6.3.2.17
   ATP + Dihydropteroate + L-Glutamate -> ADP + 7,8-Dihydrofolate + H+ + Phosphate  (cytosol)
   Genes: WP_083525553.1

7. Dihydrofolate reductase, EC 1.5.1.3
   7,8-Dihydrofolate + H+ + Nicotinamide adenine dinucleotide phosphate - reduced <-> Nicotinamide adenine dinucleotide phosphate + 5,6,7,8-Tetrahydrofolate  (cytosol)
   Genes: WP_058935080.1

8. 1-deoxy-D-xylulose 5-phosphate synthase, EC 2.2.1.7
   Glyceraldehyde 3-phosphate + H+ + Pyruvate -> CO2 + 1-deoxy-D-xylulose 5-phosphate  (cytosol)
   Genes: WP_058934471.1

9. 1-deoxy-D-xylulose reductoisomerase, EC 1.1.1.267
   1-deoxy-D-xylulose 5-phosphate + H+ + Nicotinamide adenine dinucleotide phosphate - reduced -> 2-C-methyl-D-erythritol 4-phosphate + Nicotinamide adenine dinucleotide phosphate  (cytosol)
   Genes: WP_058934357.1

10. 2-C-methyl-D-erythritol 4-phosphate cytidylyltransferase, EC 2.7.7.60
   2-C-methyl-D-erythritol 4-phosphate + CTP + H+ -> 4-(cytidine 5'-diphospho)-2-C-methyl-D-erythritol + Diphosphate  (cytosol)
   Genes: WP_083525727.1

11. 4-(cytidine 5'-diphospho)-2-C-methyl-D-erythritol kinase, EC 2.7.1.148
   4-(cytidine 5'-diphospho)-2-C-methyl-D-erythritol + ATP -> 2-phospho-4-(cytidine 5'-diphospho)-2-C-methyl-D-erythritol + ADP + H+  (cytosol)
   Genes: WP_083525365.1

12. 2-C-methyl-D-erythritol 2,4-cyclodiphosphate synthase, EC 4.6.1.12
   2-phospho-4-(cytidine 5'-diphospho)-2-C-methyl-D-erythritol -> 2-C-methyl-D-erythritol 2,4-cyclodiphosphate + CMP  (cytosol)
   Genes: WP_058935904.1

13. 2C-methyl-D-erythritol 2,4 cyclodiphosphate dehydratase
   2-C-methyl-D-erythritol 2,4-cyclodiphosphate + Nicotinamide adenine dinucleotide - reduced -> 1-hydroxy-2-methyl-2-(E)-butenyl 4-diphosphate + H2O + Nicotinamide adenine dinucleotide  (cytosol)
   Genes: WP_083525426.1

14. 1-hydroxy-2-methyl-2-(E)-butenyl 4-diphosphate reductase (dmpp), EC 1.17.1.2
   H+ + 1-hydroxy-2-methyl-2-(E)-butenyl 4-diphosphate + Nicotinamide adenine dinucleotide - reduced -> Dimethylallyl diphosphate + H2O + Nicotinamide adenine dinucleotide  (cytosol)
   Genes: WP_058934643.1 or WP_058936151.1

15. Dimethylallyltranstransferase, EC 2.5.1.1
   Dimethylallyl diphosphate + Isopentenyl diphosphate -> Geranyl diphosphate + Diphosphate  (cytosol)
   Genes: WP_058933983.1 or WP_058937294.1

16. Geranyltranstransferase, EC 2.5.1.10
   Geranyl diphosphate + Isopentenyl diphosphate -> Farnesyl diphosphate + Diphosphate  (cytosol)
   Genes: WP_058933983.1 or WP_058934307.1 or WP_058937294.1

17. Heme O synthase, EC 2.5.1.-
   Farnesyl diphosphate + H2O + Protoheme -> Heme O + Diphosphate  (cytosol)
   Genes: WP_058936487.1

18. Octaprenyl pyrophosphate synthase, EC 2.5.1.90
   Farnesyl diphosphate + 5 Isopentenyl diphosphate -> All-trans-Octaprenyl diphosphate + 5 Diphosphate  (cytosol)
   Genes: WP_058933999.1

19. 1,4-dihydroxy-2-naphthoate octaprenyltransferase
   1,4-Dihydroxy-2-naphthoate + All-trans-Octaprenyl diphosphate -> 2-Demethylmenaquinone 8 + CO2 + H+ + Diphosphate  (cytosol)

20. S-adenosylmethione:2-demethylmenaquinone methyltransferase
   2-Demethylmenaquinone 8 + S-Adenosyl-L-methionine -> S-Adenosyl-L-homocysteine + H+ + Menaquinone 8  (cytosol)
   Genes: WP_058935910.1 or WP_058937560.1

21. L-aspartate oxidase
   L-Aspartate + Menaquinone 8 -> H+ + Iminoaspartate + Menaquinol 8  (cytosol)
   Genes: WP_058937507.1

22. Quinolinate synthase, EC 2.5.1.72
   Dihydroxyacetone phosphate + Iminoaspartate -> 2 H2O + Phosphate + Quinolinate  (cytosol)
   Genes: WP_058935929.1

23. Nicotinate-nucleotide diphosphorylase (carboxylating), EC 2.4.2.19
   2 H+ + 5-Phospho-alpha-D-ribose 1-diphosphate + Quinolinate -> CO2 + Nicotinate D-ribonucleotide + Diphosphate  (cytosol)
   Genes: WP_058933312.1

24. Hydroxybenzoate octaprenyltransferase, EC 2.5.1.39
   4-Hydroxybenzoate + All-trans-Octaprenyl diphosphate -> 3-Octaprenyl-4-hydroxybenzoate + Diphosphate  (cytosol)
   Genes: WP_058933244.1

25. Octaprenyl-hydroxybenzoate decarboxylase, EC 4.1.1.98
   3-Octaprenyl-4-hydroxybenzoate + H+ -> 2-Octaprenylphenol + CO2  (cytosol)
   Genes: WP_058934005.1 or WP_058935059.1 or (WP_058934005.1 and WP_058935059.1)

26. 2-Octaprenylphenol hydroxylase
   2-Octaprenylphenol + 0.5 O2 -> 2-Octaprenyl-6-hydroxyphenol  (cytosol)
   Genes: WP_058937555.1

27. Undecaprenyl diphosphate synthase, EC 2.5.1, 2.5.1.31, 2.5.1.
   Farnesyl diphosphate + 8 Isopentenyl diphosphate -> 8 Diphosphate + Undecaprenyl diphosphate  (cytosol)
   Genes: WP_058934355.1

28. Isopentenyl-diphosphate D-isomerase, EC 5.3.3.2
   Isopentenyl diphosphate <-> Dimethylallyl diphosphate  (cytosol)
   Genes: WP_083525661.1

29. 1-hydroxy-2-methyl-2-(E)-butenyl 4-diphosphate reductase (ipdp), EC 1.17.1.2
   H+ + 1-hydroxy-2-methyl-2-(E)-butenyl 4-diphosphate + Nicotinamide adenine dinucleotide - reduced -> H2O + Isopentenyl diphosphate + Nicotinamide adenine dinucleotide  (cytosol)
   Genes: WP_058934643.1 or WP_058936151.1

30. Thiazole phosphate synthesis
   ATP + L-Cysteine + 1-deoxy-D-xylulose 5-phosphate + L-Tyrosine -> 4-Methyl-5-(2-phosphoethyl)-thiazole + L-Alanine + AMP + CO2 + H+ + H2O + Diphosphate + 4-Hydroxy-benzyl alcohol  (cytosol)
   Genes: WP_058936697.1 or WP_058937665.1 or WP_083525890.1

31. Thiamine-phosphate diphosphorylase, EC 2.5.1.3
   2-Methyl-4-amino-5-hydroxymethylpyrimidine diphosphate + 4-Methyl-5-(2-phosphoethyl)-thiazole + H+ -> Diphosphate + Thiamin monophosphate  (cytosol)
   Genes: WP_083525891.1

32. Thiamine-phosphate kinase, EC 2.7.4.16
   ATP + Thiamin monophosphate -> ADP + Thiamine diphosphate  (cytosol)
   Genes: WP_058937665.1

33. Thiamin pyrophosphatase, EC 3.6.1.15
   H2O + Thiamine diphosphate -> H+ + Phosphate + Thiamin monophosphate  (cytosol)
   Genes: WP_058936927.1

34. Alanine transaminase
   L-Alanine + Pyridoxal 5'-phosphate -> Pyridoxamine 5'-phosphate + Pyruvate  (cytosol)
   Genes: WP_058935057.1

35. Hypothetical enyme, EC 3.1.3.74
   H2O + Pyridoxamine 5'-phosphate -> Phosphate + Pyridoxamine  (cytosol)

36. Pyridoxamine 5'-phosphate oxidase, EC 1.4.3.5
   H2O + O2 + Pyridoxamine 5'-phosphate -> Hydrogen peroxide + Ammonium + Pyridoxal 5'-phosphate  (cytosol)
   Genes: WP_058934349.1 or WP_058935066.1

37. D-alanine transaminase
   D-Alanine + Pyridoxal 5'-phosphate -> Pyridoxamine 5'-phosphate + Pyruvate  (cytosol)
   Genes: WP_058935057.1

38. Pyridoxal 5-phosphate phosphatase, EC 3.1.3.74
   H2O + Pyridoxal 5'-phosphate -> Phosphate + Pyridoxal  (cytosol)
   Genes: WP_083525671.1

39. Pyridoxal kinase, EC 2.7.1.35
   ATP + Pyridoxal -> ADP + H+ + Pyridoxal 5'-phosphate  (cytosol)

40. Gamma-glutamylcysteine synthetase, EC 6.3.2.2
   ATP + L-Cysteine + L-Glutamate -> ADP + Gamma-L-Glutamyl-L-cysteine + H+ + Phosphate  (cytosol)
   Genes: WP_058933850.1

41. Glutathione synthetase, EC 6.3.2.3
   ATP + Gamma-L-Glutamyl-L-cysteine + Glycine -> ADP + Reduced glutathione + H+ + Phosphate  (cytosol)
   Genes: WP_058933463.1

42. Formaldehyde glutathione ligase (spontaneous), EC 4.4.1.22
   Formaldehyde + Reduced glutathione <-> Hydroxymethylglutathione  (cytosol)
   Genes: none (spontaneous)

43. Formaldehyde dehydrogenase, EC 1.1.1, 1.1.1.284
   Hydroxymethylglutathione + Nicotinamide adenine dinucleotide <-> S-Formylglutathione + H+ + Nicotinamide adenine dinucleotide - reduced  (cytosol)
   Genes: WP_058935124.1

44. S-Formylglutathione hydralase, EC 3.1.2.12
   S-Formylglutathione + H2O -> Formate + Reduced glutathione + H+  (cytosol)
   Genes: WP_058933464.1

45. Glutathione oxidoreductase, EC 1.8.1.7
   Oxidized glutathione + H+ + Nicotinamide adenine dinucleotide phosphate - reduced <-> 2 Reduced glutathione + Nicotinamide adenine dinucleotide phosphate  (cytosol)
   Genes: WP_083526041.1

46. Glutamyl-tRNA synthetase, EC 6.1.1.24
   ATP + L-Glutamate + TRNA (Glu) -> AMP + L-Glutamyl-tRNA(Glu) + Diphosphate  (cytosol)
   Genes: WP_058935002.1

47. Glutamyl-tRNA reductase, EC 1.2.1.70
   L-Glutamyl-tRNA(Glu) + H+ + Nicotinamide adenine dinucleotide phosphate - reduced -> L-Glutamate 1-semialdehyde + Nicotinamide adenine dinucleotide phosphate + TRNA (Glu)  (cytosol)
   Genes: WP_058933981.1 or WP_083525356.1

48. Glutamate-1-semialdehyde aminotransferase, EC 5.4.3.8
   L-Glutamate 1-semialdehyde <-> 5-Amino-4-oxopentanoate  (cytosol)
   Genes: WP_058936520.1 or WP_083525576.1

49. Porphobilinogen synthase, EC 4.2.1.24
   2 5-Amino-4-oxopentanoate -> H+ + 2 H2O + Porphobilinogen  (cytosol)
   Genes: WP_058936771.1

50. Hydroxymethylbilane synthase, EC 4.3.1.8
   H2O + 4 Porphobilinogen -> Hydroxymethylbilane + 4 Ammonium  (cytosol)
   Genes: WP_058936178.1

51. Uroporphyrinogen-III synthase, EC 4.2.1.75
   Hydroxymethylbilane -> H2O + Uroporphyrinogen III  (cytosol)
   Genes: WP_058936177.1

52. Uroporphyrinogen methyltransferase, EC 2.1.1.107
   2 S-Adenosyl-L-methionine + Uroporphyrinogen III -> 2 S-Adenosyl-L-homocysteine + Dihydrosirohydrochlorin + H+  (cytosol)
   Genes: WP_058933735.1 or WP_058936718.1 or WP_083525358.1 or WP_083526095.1

53. Sirohydrochlorin dehydrogenase (NAD), EC 1.3.1.76
   Dihydrosirohydrochlorin + Nicotinamide adenine dinucleotide -> H+ + Nicotinamide adenine dinucleotide - reduced + Sirohydrochlorin  (cytosol)
   Genes: WP_058933735.1

54. Sirohydrochlorin ferrochelatase, EC 4.99.1.4
   Fe2+ + Sirohydrochlorin -> 3 H+ + Siroheme  (cytosol)
   Genes: WP_058933735.1

55. Uroporphyrinogen decarboxylase (uroporphyrinogen III), EC 4.1.1.37
   4 H+ + Uroporphyrinogen III -> 4 CO2 + Coproporphyrinogen III  (cytosol)
   Genes: WP_058933490.1

56. Coproporphyrinogen oxidase (O2 required), EC 1.3.3.3
   Coproporphyrinogen III + 2 H+ + O2 -> 2 CO2 + 2 H2O + Protoporphyrinogen IX  (cytosol)
   Genes: WP_058935966.1

57. Protoporphyrinogen oxidase (aerobic), EC 1.3.3.4
   1.5 O2 + Protoporphyrinogen IX -> 3 H2O + Protoporphyrin  (cytosol)
   Genes: WP_058934008.1 or WP_058936770.1

58. Ferrochelatase, EC 4.99.1.1
   Fe2+ + Protoporphyrin -> 2 H+ + Protoheme  (cytosol)
   Genes: WP_058934410.1

59. Oxygen Independent coproporphyrinogen-III oxidase, EC 1.3.99.22
   2 S-Adenosyl-L-methionine + Coproporphyrinogen III -> 2 CO2 + 2 5'-Deoxyadenosine + 2 L-Methionine + Protoporphyrinogen IX  (cytosol)
   Genes: WP_058937543.1 or WP_083525708.1

60. 5'-deoxyadenosine nuclosidase
   5'-Deoxyadenosine + H2O -> 5'-deoxyribose + Adenine  (cytosol)

61. S-adenosylmethione:2-demthylmenaquinole methyltransferase (menaquinone 8), EC 2.1.1.163
   2-Demethylmenaquinol 8 + S-Adenosyl-L-methionine -> S-Adenosyl-L-homocysteine + H+ + Menaquinol 8  (cytosol)
   Genes: WP_058937560.1

62. 4-amino-2-methyl-5-phosphomethylpyrimidine synthetase
   5-amino-1-(5-phospho-D-ribosyl)imidazole + H2O -> 4-Amino-2-methyl-5-phosphomethylpyrimidine + 2 Formate + 4 H+  (cytosol)
   Genes: WP_058936696.1

63. Phosphomethylpyrimidine kinase, EC 2.7.4.7
   4-Amino-2-methyl-5-phosphomethylpyrimidine + ATP -> 2-Methyl-4-amino-5-hydroxymethylpyrimidine diphosphate + ADP  (cytosol)
   Genes: WP_058937595.1 or WP_083525891.1

64. 2-Methyl-4-amino-5-hydroxymethylpyrimidine diphosphatase
   2-Methyl-4-amino-5-hydroxymethylpyrimidine diphosphate + H2O -> 4-Amino-2-methyl-5-phosphomethylpyrimidine + H+ + Phosphate  (cytosol)
   Genes: WP_058936927.1

65. 4-amino-2-methyl-5-phosphomethylpyrimidine synthetase
   5-amino-1-(5-phospho-D-ribosyl)imidazole + H2O + Nicotinamide adenine dinucleotide -> 4-Amino-2-methyl-5-phosphomethylpyrimidine + 2 Formate + 3 H+ + Nicotinamide adenine dinucleotide - reduced  (cytosol)
   Genes: WP_058936696.1

66. L-aspartate oxidase
   L-Aspartate + Ubiquinone-8 -> H+ + Iminoaspartate + Ubiquinol-8  (cytosol)
   Genes: WP_058937507.1

67. L-aspartate oxidase, EC 1.5.99
   L-Aspartate + Fumarate -> H+ + Iminoaspartate + Succinate  (cytosol)
   Genes: WP_058937507.1

68. L-aspartate oxidase, EC 1.4.3.16
   L-Aspartate + O2 -> H+ + Hydrogen peroxide + Iminoaspartate  (cytosol)
   Genes: WP_058937507.1

69. Biotin synthase (ala-L producing)
   L-Cysteine + Dethiobiotin -> L-Alanine + Biotin + 2 H+  (cytosol)
   Genes: WP_083525886.1

70. Biotin synthase, EC 2.8.1.6
   Dethiobiotin + 2 Sulfur <-> Biotin + Hydrogen sulfide  (cytosol)

71. Biotin synthase, EC 2.8.1.6
   S-Adenosyl-L-methionine + Dethiobiotin + Sulfur -> Biotin + 5'-Deoxyadenosine + H+ + L-Methionine  (cytosol)
   Genes: WP_083525886.1

72. Cobinamide adenyltransferase, EC 2.5.1.17
   ATP + Cobinamide + H+ <-> Adenosyl cobinamide + Inorganic triphosphate  (cytosol)
   Genes: WP_058934018.1

73. Cob(I)alamin adenosyltransferase, EC 2.5.1.17
   ATP + Cob(I)alamin + H+ <-> Adenosylcobalamin + Inorganic triphosphate  (cytosol)
   Genes: WP_058934018.1

74. Cobinamide adenyltransferase
   ATP + Cobinamide + H2O -> Adenosyl cobinamide + Phosphate + Diphosphate  (cytosol)
   Genes: WP_058934018.1

75. Cob(I)alamin adenosyltransferase, EC 2.5.1.17
   ATP + Cob(I)alamin + H2O -> Adenosylcobalamin + Phosphate + Diphosphate  (cytosol)
   Genes: WP_058934018.1

76. Chorismate pyruvate lyase, EC 4.1.3.40
   Chorismate -> 4-Hydroxybenzoate + Pyruvate  (cytosol)
   Genes: WP_058933242.1

77. Cyclic pyranopterin monophosphate synthase, EC 4.1.99.18
   GTP + H2O -> Cyclic pyranopterin monophosphate + Diphosphate  (cytosol)
   Genes: WP_058935941.1 and WP_058937678.1

78. Molybdopterin synthase
   Cyclic pyranopterin monophosphate + Cu2+ + 2 MoaD Protein with thiocarboxylate -> 5 H+ + 2 MoaD Protein with carboxylate + Molybdopterin  (cytosol)
   Genes: WP_058935595.1 and WP_058937432.1

79. Molybdopterin synthase sulfurylase
   ATP + H+ + MoaD Protein with carboxylate -> MoaD Protein with bound AMP + Diphosphate  (cytosol)
   Genes: WP_058934604.1

80. MoaD sulfuration (nadh, assumed)
   IscS with bound sulfur + MoaD Protein with bound AMP + Nicotinamide adenine dinucleotide - reduced -> AMP + IscS sulfur acceptor protein + MoaD Protein with thiocarboxylate + Nicotinamide adenine dinucleotide  (cytosol)
   Genes: WP_058934758.1 and WP_058935595.1

81. ISC Cysteine desulfuration
   L-Cysteine + IscS sulfur acceptor protein -> L-Alanine + IscS with bound sulfur  (cytosol)
   Genes: WP_058933678.1 or WP_058934758.1

82. ISC [2Fe-2S] regeneration
   [2Fe-1S] desulfurated iron-sulfur cluster + IscS with bound sulfur + IscU scaffold protein -> 4 H+ + IscS sulfur acceptor protein + IscU with bound [2Fe-2S] cluster  (cytosol)
   Genes: WP_058934758.1 and WP_058934759.1

83. ISC [2Fe-2S] Synthesis II
   Flavin adenine dinucleotide reduced + 2 Fe2+ + 2 IscS with bound sulfur + IscU with bound [2Fe-2S] cluster -> Flavin adenine dinucleotide oxidized + 6 H+ + 2 IscS sulfur acceptor protein + IscU with two bound [2Fe-2S] clusters  (cytosol)
   Genes: WP_058933928.1 and WP_058934758.1 and WP_058934759.1

84. ISC [4Fe-4S] Reduction
   Flavin adenine dinucleotide reduced + 2 H+ + IscU with two bound [2Fe-2S] clusters -> Flavin adenine dinucleotide oxidized + IscU with bound [4Fe-4S] cluster  (cytosol)
   Genes: WP_058934759.1

85. ISC [4Fe-4S] Transfer
   4 H+ + IscU with bound [4Fe-4S] cluster -> [4Fe-4S] iron-sulfur cluster + IscU scaffold protein  (cytosol)
   Genes: WP_058934759.1 and WP_058934760.1

86. Lipoate synthase
   [4Fe-4S] iron-sulfur cluster + 2 S-Adenosyl-L-methionine + H+ + Nicotinamide adenine dinucleotide + Octanoate (protein bound) -> [2Fe-2S] iron-sulfur cluster + 2 5'-Deoxyadenosine + 2 Fe2+ + Lipoate (protein bound) + 2 L-Methionine + Nicotinamide adenine dinucleotide - reduced  (cytosol)
   Genes: WP_058936761.1

87. Biotin synthase
   [2Fe-2S] iron-sulfur cluster + S-Adenosyl-L-methionine + Dethiobiotin -> [2Fe-1S] desulfurated iron-sulfur cluster + Biotin + 5'-Deoxyadenosine + H+ + L-Methionine  (cytosol)
   Genes: WP_083525886.1

88. ISC [2Fe-2S] Transfer
   4 H+ + IscU with bound [2Fe-2S] cluster -> [2Fe-2S] iron-sulfur cluster + IscU scaffold protein  (cytosol)
   Genes: WP_058934759.1 and WP_058934760.1

89. Molybdopterin adenylyltransferase, EC 2.7.7.75
   ATP + H+ + Molybdopterin -> Adenylated molybdopterin + Diphosphate  (cytosol)
   Genes: WP_058935428.1

90. Bis-molybdenum cofactor synthase
   Molybdenum cofactor + Adenylated molybdopterin -> AMP + Bis-molybdenum cofactor + Cu2+  (cytosol)
   Genes: WP_058935596.1

91. Bis-molybdopterin guanine dinucleotide synthase (single GDP)
   Bis-molybdenum cofactor + GTP + H+ -> Bis-molybdopterin mono-guanine dinucleotide + Diphosphate  (cytosol)
   Genes: WP_083526082.1

92. Bis-molybdopterin guanine dinucleotide synthase
   Bis-molybdopterin mono-guanine dinucleotide + GTP + H+ -> Bis-molybdopterin guanine dinucleotide + Diphosphate  (cytosol)
   Genes: WP_083526082.1

93. Molybdenum cofactor synthase
   2 H+ + Molybdate + Adenylated molybdopterin -> AMP + Cu2+ + H2O + Molybdenum cofactor  (cytosol)
   Genes: WP_058935596.1

94. 3,4-Dihydroxy-2-butanone-4-phosphate synthase, EC 4.1.99.12
   D-Ribulose 5-phosphate -> 3,4-dihydroxy-2-butanone 4-phosphate + Formate + H+  (cytosol)
   Genes: WP_058935047.1 or WP_058936989.1

95. Riboflavin synthase, EC 2.5.1.78
   4-(1-D-Ribitylamino)-5-aminouracil + 3,4-dihydroxy-2-butanone 4-phosphate -> 6,7-Dimethyl-8-(1-D-ribityl)lumazine + 2 H2O + Phosphate  (cytosol)
   Genes: WP_058935046.1 or WP_058935523.1

96. Riboflavin synthase, EC 2.5.1.9
   2 6,7-Dimethyl-8-(1-D-ribityl)lumazine -> 4-(1-D-Ribitylamino)-5-aminouracil + Riboflavin  (cytosol)
   Genes: WP_058935046.1

97. Riboflavin kinase, EC 2.7.1.26
   ATP + Riboflavin -> ADP + FMN + H+  (cytosol)
   Genes: WP_058936069.1

98. FMN adenylyltransferase, EC 2.7.7.2
   ATP + FMN + H+ -> Flavin adenine dinucleotide oxidized + Diphosphate  (cytosol)
   Genes: WP_058936069.1

99. FMN reductase, EC 1.5.1.42
   FMN + H+ + Nicotinamide adenine dinucleotide - reduced -> Reduced FMN + Nicotinamide adenine dinucleotide  (cytosol)
   Genes: WP_058934443.1 or WP_058936920.1

100. FMN reductase, EC 1.5.1.39
   FMN + H+ + Nicotinamide adenine dinucleotide phosphate - reduced -> Reduced FMN + Nicotinamide adenine dinucleotide phosphate  (cytosol)
   Genes: WP_058936920.1

101. 1,4-dihydroxy-2-napthoyl-CoA synthase
   H+ + O-Succinylbenzoyl-CoA -> 1,4-dihydroxy-2-napthoyl-CoA + H2O  (cytosol)

102. 1,4-dihydroxy-2-napthoyl-CoA thioesterase
   1,4-dihydroxy-2-napthoyl-CoA + H2O -> Coenzyme A + 1,4-Dihydroxy-2-naphthoate + H+  (cytosol)
   Genes: WP_058935043.1

103. Erythrose 4-phosphate dehydrogenase, EC 1.2.1.72
   D-Erythrose 4-phosphate + H2O + Nicotinamide adenine dinucleotide <-> 4-Phospho-D-erythronate + 2 H+ + Nicotinamide adenine dinucleotide - reduced  (cytosol)
   Genes: WP_058936829.1

104. Erythronate 4-phosphate (4per) dehydrogenase, EC 1.1.1.290
   4-Phospho-D-erythronate + Nicotinamide adenine dinucleotide <-> H+ + Nicotinamide adenine dinucleotide - reduced + 2-Oxo-3-hydroxy-4-phosphobutanoate  (cytosol)

105. GDP diphosphokinase, EC 2.7.6.5
   ATP + GDP -> AMP + H+ + Guanosine 3',5'-bis(diphosphate)  (cytosol)
   Genes: WP_058935898.1 or WP_058936172.1

106. Guanosine-3',5'-bis(diphosphate) 3'-diphosphatase, EC 3.1.7.2
   H2O + Guanosine 3',5'-bis(diphosphate) -> GDP + Diphosphate  (cytosol)
   Genes: WP_058936172.1

107. Glutathione hydralase (periplasmic), EC 3.4.19, 3.4.19.13
   Reduced glutathione + H2O -> Cys-Gly + L-Glutamate  (periplasm)
   Genes: WP_058935203.1

108. GTP cyclohydrolase I, EC 3.5.4.16
   GTP + H2O -> 2-Amino-4-hydroxy-6-(erythro-1,2,3-trihydroxypropyl)dihydropteridine triphosphate + Formate + H+  (cytosol)
   Genes: WP_058936844.1 or WP_058937390.1

109. Dihydroneopterin triphosphate pyrophosphatase, EC 3.6.1.67
   2-Amino-4-hydroxy-6-(erythro-1,2,3-trihydroxypropyl)dihydropteridine triphosphate + H2O -> Dihydroneopterin monophosphate + H+ + Diphosphate  (cytosol)
   Genes: WP_058935331.1 or WP_058936262.1 or WP_058936985.1 or WP_083525355.1 or WP_083525395.1 or WP_083525711.1

110. Dihydroneopterin monophosphate dephosphorylase, EC 3.6.1.-
   Dihydroneopterin monophosphate + H2O -> Dihydroneopterin + Phosphate  (cytosol)
   Genes: WP_058935331.1 or WP_058936985.1 or WP_058937254.1 or WP_083525355.1 or WP_083525711.1

111. Dihydroneopterin aldolase reversible, EC 4.1.2.25
   Dihydroneopterin <-> 6-hydroxymethyl dihydropterin + Glycolaldehyde  (cytosol)

112. 6-hydroxymethyl-dihydropterin pyrophosphokinase, EC 2.7.6.3
   6-hydroxymethyl dihydropterin + ATP -> 6-hydroxymethyl-dihydropterin pyrophosphate + AMP + H+  (cytosol)
   Genes: WP_058936099.1

113. GTP cyclohydrolase II (25drapp), EC 3.5.4.25
   GTP + 3 H2O -> 2,5-Diamino-6-(ribosylamino)-4-(3H)-pyrimidinone 5'-phosphate + Formate + 2 H+ + Diphosphate  (cytosol)
   Genes: WP_058935047.1 or WP_058936989.1

114. Diaminohydroxyphosphoribosylaminopryrimidine deaminase (25drapp), EC 3.5.4.26
   2,5-Diamino-6-(ribosylamino)-4-(3H)-pyrimidinone 5'-phosphate + H+ + H2O -> 5-Amino-6-(5'-phosphoribosylamino)uracil + Ammonium  (cytosol)
   Genes: WP_058935048.1

115. 5-amino-6-(5-phosphoribosylamino)uracil reductase, EC 1.1.1.193
   5-Amino-6-(5'-phosphoribosylamino)uracil + H+ + Nicotinamide adenine dinucleotide phosphate - reduced -> 5-Amino-6-(5'-phosphoribitylamino)uracil + Nicotinamide adenine dinucleotide phosphate  (cytosol)
   Genes: WP_058935048.1

116. Pyrimidine phosphatase, EC 3.1.3.-
   5-Amino-6-(5'-phosphoribitylamino)uracil + H2O -> 4-(1-D-Ribitylamino)-5-aminouracil + Phosphate  (cytosol)
   Genes: WP_058933812.1

117. GTP diphosphokinase, EC 2.7.6.5
   ATP + GTP -> AMP + Guanosine 3'-diphosphate 5'-triphosphate + H+  (cytosol)
   Genes: WP_058934040.1 or WP_058935898.1

118. Guanosine 3'-diphosphate 5'-triphosphate 3'-diphosphatase, EC 3.1.7.2
   Guanosine 3'-diphosphate 5'-triphosphate + H2O -> GTP + Diphosphate  (cytosol)
   Genes: WP_058936172.1

119. Guanosine-5'-triphosphate,3'-diphosphate diphosphatase, EC 3.6.1.40
   Guanosine 3'-diphosphate 5'-triphosphate + H2O -> H+ + Phosphate + Guanosine 3',5'-bis(diphosphate)  (cytosol)
   Genes: WP_058934465.1

120. Hydroxymethylpyrimidine kinase (ATP), EC 2.7.1.49
   4-Amino-5-hydroxymethyl-2-methylpyrimidine + ATP -> 4-Amino-2-methyl-5-phosphomethylpyrimidine + ADP + H+  (cytosol)
   Genes: WP_058937595.1 or WP_083525891.1

121. Lipoyl(octanoyl) transferase
   H+ + Octanoyl-ACP (n-C8:0ACP) -> Acyl carrier protein + Octanoate (protein bound)  (cytosol)
   Genes: WP_058936762.1

122. 3-methyl-2-oxobutanoate hydroxymethyltransferase, EC 2.1.2.11
   3-Methyl-2-oxobutanoate + H2O + 5,10-Methylenetetrahydrofolate -> 2-Dehydropantoate + 5,6,7,8-Tetrahydrofolate  (cytosol)
   Genes: WP_058933259.1

123. 2-dehydropantoate 2-reductase, EC 1.1.1.169
   2-Dehydropantoate + H+ + Nicotinamide adenine dinucleotide phosphate - reduced -> Nicotinamide adenine dinucleotide phosphate + (R)-Pantoate  (cytosol)
   Genes: WP_058934271.1 or WP_083526097.1

124. Pantothenate synthase, EC 6.3.2.1
   Beta-Alanine + ATP + (R)-Pantoate -> AMP + H+ + (R)-Pantothenate + Diphosphate  (cytosol)
   Genes: WP_058933260.1

125. Pantothenate kinase, EC 2.7.1.33
   ATP + (R)-Pantothenate -> D-4'-Phosphopantothenate + ADP + H+  (cytosol)
   Genes: WP_058936714.1

126. Phosphopantothenate-cysteine ligase, EC 6.3.2.5
   D-4'-Phosphopantothenate + CTP + L-Cysteine -> N-((R)-4-Phosphopantothenoyl)-L-cysteine + CMP + H+ + Diphosphate  (cytosol)
   Genes: WP_058934675.1

127. Phosphopantothenoylcysteine decarboxylase, EC 4.1.1.36
   N-((R)-4-Phosphopantothenoyl)-L-cysteine + H+ -> CO2 + Pantetheine 4'-phosphate  (cytosol)
   Genes: WP_058934675.1

128. Pantetheine-phosphate adenylyltransferase, EC 2.7.7.3
   ATP + H+ + Pantetheine 4'-phosphate -> Dephospho-CoA + Diphosphate  (cytosol)
   Genes: WP_058937604.1

129. Dephospho-CoA kinase, EC 2.7.1.24
   ATP + Dephospho-CoA -> ADP + Coenzyme A + H+  (cytosol)
   Genes: WP_058933953.1

130. NAD diphosphatase, EC 3.6.1.9
   H2O + Nicotinamide adenine dinucleotide -> AMP + 2 H+ + NMN  (cytosol)
   Genes: WP_058935035.1

131. Nicotinamide-nucleotide adenylyltransferase, EC 2.7.7.18
   ATP + H+ + NMN -> Nicotinamide adenine dinucleotide + Diphosphate  (cytosol)
   Genes: WP_058937515.1 or WP_083525884.1

132. NAD kinase, EC 2.7.1.23
   ATP + Nicotinamide adenine dinucleotide -> ADP + H+ + Nicotinamide adenine dinucleotide phosphate  (cytosol)
   Genes: WP_058934032.1

133. NAD synthase (nh3), EC 6.3.1.5
   ATP + Deamino-NAD+ + Ammonium -> AMP + H+ + Nicotinamide adenine dinucleotide + Diphosphate  (cytosol)
   Genes: WP_058936929.1

134. Nmn hydrolysis, EC 3.1.3.5
   H2O + NMN -> Phosphate + N Ribosylnicotinamide C11H15N2O5  (extracellular space)
   Genes: WP_058933210.1

135. Nicotinamidase, EC 3.5.1.19
   H2O + Nicotinamide -> Nicotinate + Ammonium  (cytosol)
   Genes: WP_058937180.1

136. Nicotinic acid mononucleotide pyrophosphorylase, EC 6.3.4.21
   ATP + H2O + Nicotinate + 5-Phospho-alpha-D-ribose 1-diphosphate -> ADP + Nicotinate D-ribonucleotide + Phosphate + Diphosphate  (cytosol)
   Genes: WP_058936333.1

137. Pyridoxine kinase, EC 2.7.1.35
   ATP + Pyridoxine -> ADP + H+ + Pyridoxine 5'-phosphate  (cytosol)

138. Pyridoxine 5'-phosphate oxidase, EC 1.4.3.5
   O2 + Pyridoxine 5'-phosphate -> Hydrogen peroxide + Pyridoxal 5'-phosphate  (cytosol)
   Genes: WP_058934349.1 or WP_058935066.1

139. Ribosylnicotinamide kinase, EC 2.7.1.22
   ATP + N Ribosylnicotinamide C11H15N2O5 -> ADP + H+ + NMN  (cytosol)
   Genes: WP_058935703.1 or WP_083525884.1

Subsystem: Cofactor and Prosthetic Group Biosynthesis